Fructose and mannose metabolism - Hujiaoplasma nucleasis
KEGG pathway tbk00051
Organism: Hujiaoplasma nucleasis (Prokaryotes > Bacteria > Mycoplasmatota > Hujiaoplasma)
Derived from the reference map by orthology, which does not show that the pathway is active here.
Class: Metabolism > Carbohydrate metabolism

Reactions:
- D-Fructose 6-phosphate => D-Fructose 1,6-bisphosphate. ATP + D-Fructose 6-phosphate <=> ADP + D-Fructose 1,6-bisphosphate (R00756, EC 2.7.1.11). Catalysed by 6-phosphofructokinase 1: pfkA (HF295_06955); ATP-dependent phosphofructokinase / diphosphate-dependent phosphofructokinase: HF295_00235, HF295_03240.
- D-Fructose 1,6-bisphosphate => D-Fructose 6-phosphate. D-Fructose 1,6-bisphosphate + H2O <=> D-Fructose 6-phosphate + Orthophosphate (R00762, EC 3.1.3.11). Catalysed by fructose-1,6-bisphosphatase III: HF295_03295.
- D-Fructose 6-phosphate <=> D-Fructose 1,6-bisphosphate. Diphosphate + D-Fructose 6-phosphate <=> Orthophosphate + D-Fructose 1,6-bisphosphate (R00764, EC 2.7.1.90). Catalysed by ATP-dependent phosphofructokinase / diphosphate-dependent phosphofructokinase: HF295_00235, HF295_03240.
- D-Fructose 1,6-bisphosphate <=> D-Glyceraldehyde 3-phosphate. D-Fructose 1,6-bisphosphate <=> Glycerone phosphate + D-Glyceraldehyde 3-phosphate (R01068, EC 4.1.2.13). Catalysed by fructose-bisphosphate aldolase, class II: fba (HF295_05920).
- D-Glyceraldehyde 3-phosphate <=> Glycerone phosphate (R01015, EC 5.3.1.1). Catalysed by triosephosphate isomerase (TIM): HF295_03990.
- D-Fructose => D-Fructose 1-phosphate. ATP + D-Fructose <=> ADP + D-Fructose 1-phosphate (R00866, EC 2.7.1.3). Catalysed by ketohexokinase: HF295_01190.
- D-Fructose 1-phosphate <=> Glycerone phosphate + D-Glyceraldehyde (R02568, EC 4.1.2.13). Catalysed by fructose-bisphosphate aldolase, class II: fba.
- alpha-D-Glucose <=> D-Fructose (R00878, EC 5.3.1.5). Catalysed by xylose isomerase: HF295_07070.
- D-Allose => D-Allose 6-phosphate. ATP + D-Allose <=> ADP + D-Allose 6-phosphate (R03576, EC 2.7.1.55). Catalysed by allose kinase: alsK (HF295_07105).
- D-Allose 6-phosphate <=> D-Allulose 6-phosphate (R09030, EC 5.3.1.6). Catalysed by ribose 5-phosphate isomerase B: rpiB (HF295_03425), rpiB (HF295_07110).
- D-Allulose 6-phosphate <=> D-Fructose 6-phosphate (R09031, EC 5.1.3.-). Catalysed by D-allulose-6-phosphate 3-epimerase: HF295_07100.
